Organism: Nocardioides jishulii. Proteins placed by automatic annotation (unreviewed entries).

Sub-pathway: FMN from riboflavin (ATP route)
Step 1 of 1: riboflavin kinase (EC 2.7.1.26); FAD synthase (EC 2.7.7.2). Genes: FC770_12395 (A0A4U2YKY5)
  riboflavin + ATP = FMN + ADP + H(+) [RHEA:14357]
  FMN + ATP + H(+) = FAD + diphosphate [RHEA:17237]

Pathway: FMN biosynthesis (cofactor biosynthesis) in Nocardioides jishulii.
